One subsystem of KBase model GCF_000828855.1, a genome-scale metabolic model of Metamycoplasma canadense: 4 reactions.
The model file names no subsystems; reactions are grouped by the subsystem or pathway that their identifiers have in BiGG, VMH, KEGG or MetaCyc, so a group may be only a fragment of its pathway.

1. pyruvate:2-oxobutanoate acetaldehydetransferase (decarboxylating), EC 2.2.1.6
   Pyruvate + H+ + 2-Oxobutyrate -> CO2 + 2-Aceto-2-hydroxybutanoate  (cytosol)
   KEGG R08648

2. acetyl-CoA:3-methyl-2-oxobutanoate C-acetyltransferase (thioester-hydrolysing, carboxymethyl-forming), EC 2.3.3.13, 4.1.3.12
   H2O + Acetyl-CoA + 3-Methyl-2-oxobutanoate -> CoA + H+ + 2-Isopropylmalate  (cytosol)
   KEGG R01213

3. (R)-2,3-Dihydroxy-3-methylpentanoate hydro-lyase, EC 4.2.1.9
   2,3-Dihydroxy-3-methylvalerate -> H2O + 3MOP  (cytosol)
   KEGG R05070

4. L-Isoleucine:NAD+ oxidoreductase(deaminating), EC 1.4.1.9
   NADH + NH3 + H+ + 3MOP -> H2O + NAD + L-Isoleucine  (cytosol)
   KEGG R02196

Subsystem: Valine, leucine and isoleucine biosynthesis